Chryseobacterium sp. SNU WT7

Carbohydrate-active enzymes of this genome, by CAZy family (locus or protein name [GenBank protein]).
Taxonomy ID: 1871047
Lineage: cellular organisms; Bacteria; Pseudomonadati; FCB group; Bacteroidota/Chlorobiota group; Bacteroidota; Flavobacteriia; Flavobacteriales; Weeksellaceae; Chryseobacterium group; Chryseobacterium; unclassified Chryseobacterium
Glycoside Hydrolases (GH) in 12 proteins; GlycosylTransferases (GT) in 41 proteins; Carbohydrate Esterases (CE) in 3 proteins; Carbohydrate-Binding Modules (CBM) in 5 proteins

GH3
  F7R58_01935 [QFG52374.1]
GH13
  F7R58_07315 [QFG53363.1]
  F7R58_07345 [QFG53369.1]
  F7R58_02335 [QFG52445.1]
GH23
  F7R58_12705 [QFG54469.1]
GH25
  F7R58_10385 [QFG53939.1]
GH73+CBM50+CBM50
  F7R58_07385 [QFG53377.1]
GH163
  F7R58_06435 [QFG53197.1]
GH171
  F7R58_07060 [QFG53315.1]
GHnc
  F7R58_01840 [QFG52356.1]
GT2
  F7R58_00530 [QFG52115.1]
  F7R58_02810 [QFG52526.1]
  F7R58_06445 [QFG53199.1]
  F7R58_03680 [QFG52681.1]
  F7R58_03195 [QFG54381.1]
  F7R58_09190 [QFG53719.1]
  F7R58_09295 [QFG53738.1]
  F7R58_11055 [QFG54059.1]
  F7R58_11060 [QFG54060.1]
  F7R58_11585 [QFG54154.1]
  F7R58_11040 [QFG54056.1]
  F7R58_02645 [QFG52498.1]
  F7R58_09285 [QFG53736.1]
  F7R58_05940 [QFG53104.1]
  F7R58_02650 [QFG52499.1]
GT4
  F7R58_12260 [QFG54281.1]
  F7R58_00835 [QFG52173.1]
  F7R58_09180 [QFG53717.1]
  F7R58_09150 [QFG53712.1]
  F7R58_09185 [QFG53718.1]
  F7R58_07165 [QFG53334.1]
  F7R58_01930 (BshA) [QFG54368.1]
  F7R58_09280 [QFG53735.1]
  F7R58_09170 [QFG53715.1]
  F7R58_06870 [QFG53279.1]
GT5
  F7R58_03630 [QFG52673.1]
  F7R58_03290 (fragment) [QFG52612.1]
GT19
  F7R58_10825 (LpxB) [QFG54014.1]
GT28
  F7R58_12020 (MurG) [QFG54234.1]
GT30
  F7R58_10920 [QFG54032.1]
GT32
  F7R58_07725 [QFG53440.1]
  F7R58_06875 [QFG53280.1]
GT35
  F7R58_03230 (GlgP) [QFG52603.1]
GT51
  F7R58_00250 [QFG52061.1]
  F7R58_05745 (MtgA) [QFG53069.1]
GT119
  F7R58_00365 [QFG52084.1]
  F7R58_12025 [QFG54235.1]
GT122
  F7R58_09195 [QFG54423.1]
GTnc
  F7R58_02780 [QFG52523.1]
  F7R58_03990 [QFG52737.1]
  F7R58_09310 [QFG53741.1]
CE4
  F7R58_11560 [QFG54150.1]
CE11
  F7R58_03915 [QFG52723.1]
CE14
  F7R58_10865 (Bshb1) [QFG54021.1]
CBM20+CBM20+GH77
  F7R58_01870 [QFG52362.1]
CBM48+GH13
  F7R58_03625 (GlgB) [QFG52672.1]
CBM50
  F7R58_04905 (LysM) [QFG52912.1]
CBM50+CBM50+CBM50
  F7R58_01140 [QFG54361.1]